Organism: Flavobacterium endophyticum. Proteins placed by automatic annotation (unreviewed entries).

Sub-pathway: malonyl-CoA from acetyl-CoA
Step 1 of 1: biotin carboxylase (EC 6.3.4.14). Genes: CLV94_1177 (A0A495MMS7)
  N(6)-biotinyl-L-lysyl-[protein] + hydrogencarbonate + ATP = N(6)-carboxybiotinyl-L-lysyl-[protein] + ADP + phosphate + H(+) [RHEA:13501]
Step 1 of 1: acetyl-CoA carboxytransferase (EC 2.1.3.15). Genes: accA (CLV94_3224, A0A495LXD7), accD (CLV94_1867, A0A495MLG6)
  N(6)-carboxybiotinyl-L-lysyl-[protein] + acetyl-CoA = N(6)-biotinyl-L-lysyl-[protein] + malonyl-CoA [RHEA:54728]

Pathway: malonyl-CoA biosynthesis (lipid metabolism) in Flavobacterium endophyticum.
